Secondary metabolism > phenolics > flavonoid biosynthesis > flavonol glycosides > flavonol 3-O-glycosyltransferase
Arabidopsis thaliana, MapMan bin assignment (MapMan store resource 532)

Identifier: 9.2.2.7.1
Parent bin: Secondary metabolism > phenolics > flavonoid biosynthesis > flavonol glycosides

Genes assigned to this bin (5):
- UGT73B1 (UDP-glucosyl transferase 73B1)
- UGT73B2 (UDP-glucosyltransferase 73B2)
- UGT73B3 (UDP-glucosyl transferase 73B3)
- UGT73B4 (UDP-glycosyltransferase 73B4)
- UGT73B5 (UDP-glucosyl transferase 73B5)
